Organism: Zea mays
Source: MapMan bin assignment (MapMan store resource 537)

Genes assigned to this bin (1):
- LOC100285440 (uncharacterized LOC100285440)

MapMan bin: Coenzyme metabolism > thiamine pyrophosphate biosynthesis > pyrimidine moiety > hydroxymethylpyrimidine phosphate synthase (ThiC)
Identifier: 7.2.1.1
Parent bin: Coenzyme metabolism > thiamine pyrophosphate biosynthesis > pyrimidine moiety
